# Photosynthesis > photophosphorylation > photosystem I > LHC-I complex > component LHCa6

Organism: Asparagus officinalis
Source: MapMan bin assignment (PLAZA 5.0)

Genes assigned to this bin (1):
- evm.TU.AsparagusV1_08.2746.V1.1

Identifier: 1.1.4.1.6
Parent bin: Photosynthesis > photophosphorylation > photosystem I > LHC-I complex
